Menaquinone biosynthesis in Jiella endophytica

Class: Quinol/quinone metabolism. Proteins placed by automatic annotation (unreviewed entries).

Sub-pathway: menaquinol from 1,4-dihydroxy-2-naphthoate
Step 2 of 2: demethylmenaquinone methyltransferase (EC 2.1.1.163); 2-methoxy-6-polyprenyl-1,4-benzoquinol methylase (EC 2.1.1.201). Genes: ubiE (E3C22_19185, A0A4Y8RCX0)
  a 2-demethylmenaquinol + S-adenosyl-L-methionine = a menaquinol + S-adenosyl-L-homocysteine + H(+) [RHEA:42640]
  a 2-methoxy-6-(all-trans-polyprenyl)benzene-1,4-diol + S-adenosyl-L-methionine = a 5-methoxy-2-methyl-3-(all-trans-polyprenyl)benzene-1,4-diol + S-adenosyl-L-homocysteine + H(+) [RHEA:28286]
